Organism: Dictyobacter arantiisoli. Proteins placed by automatic annotation (unreviewed entries).

Sub-pathway: malonyl-CoA from acetyl-CoA
Step 1 of 1: biotin carboxylase (EC 6.3.4.14). Genes: accC1 (KDI_04000, A0A5A5T6M7)
  N(6)-biotinyl-L-lysyl-[protein] + hydrogencarbonate + ATP = N(6)-carboxybiotinyl-L-lysyl-[protein] + ADP + phosphate + H(+) [RHEA:13501]
Step 1 of 1: acetyl-CoA carboxytransferase (EC 2.1.3.15). Genes: accA (KDI_36810, A0A5A5TFJ0), accD (KDI_36800, A0A5A5TG32)
  N(6)-carboxybiotinyl-L-lysyl-[protein] + acetyl-CoA = N(6)-biotinyl-L-lysyl-[protein] + malonyl-CoA [RHEA:54728]

Pathway: malonyl-CoA biosynthesis (lipid metabolism) in Dictyobacter arantiisoli.
